A KEGG organism pathway
Organism: Pseudomonas oryzihabitans PRS08-11306 (Prokaryotes > Bacteria > other Gammaproteobacteria > Pseudomonas)
Projected from a reference pathway through KEGG orthologs, so not all of it need apply to this organism.

Interactions and regulation (reference wiring, genes placed by orthology)
- Key: -> activation, -| inhibition, => induced expression, =| repressed expression, --- binding, -+- dissociation, ..> indirect effect, -/- lost interaction, ... state change.
- BJP27_06310 [cheA]/BJP27_23600 [cheA] -> BJP27_06320 [cheY]/BJP27_23590 [cheY]; BJP27_06305 [cheB] group (BJP27_06305 [cheB], BJP27_16040 [cheB], BJP27_23645 [cheB], BJP27_10255 [cheBR]); BJP27_06745 [cheV]/BJP27_23315 [cheV] (phosphorylation)
- BJP27_06305 [cheB] group -> BJP27_00200 [mcp] group (BJP27_00200 [mcp], BJP27_00210 [mcp], BJP27_00640 [mcp], BJP27_01445 [mcp], BJP27_02830 [mcp], BJP27_03330 [mcp], BJP27_03480 [mcp], BJP27_03595 [mcp], BJP27_03965 [mcp], BJP27_05325 [mcp], BJP27_05635 [mcp], BJP27_06870 [mcp], BJP27_07685 [mcp], BJP27_09005 [mcp], BJP27_09905 [mcp], BJP27_09975 [mcp], BJP27_10180 [mcp], BJP27_11100 [mcp], BJP27_11105 [mcp], BJP27_12665 [mcp], BJP27_12895 [mcp], BJP27_13940 [mcp], BJP27_14010 [mcp], BJP27_14015 [mcp], BJP27_14080 [mcp], BJP27_14090 [mcp], BJP27_14735 [mcp], BJP27_15300 [mcp], BJP27_15305 [mcp], BJP27_15940 [mcp], BJP27_17910 [mcp], BJP27_18460 [mcp], BJP27_18465 [mcp], BJP27_18750 [mcp], BJP27_19455 [mcp], BJP27_20235 [mcp], BJP27_20260 [mcp], BJP27_20380 [mcp], BJP27_21215 [mcp], BJP27_21220 [mcp], BJP27_21305 [mcp], BJP27_22140 [mcp], BJP27_22910 [mcp], BJP27_23105 [mcp], BJP27_23535 [mcp], BJP27_23585 [mcp], BJP27_23605 [mcp], BJP27_23610 [mcp], BJP27_23615 [mcp], BJP27_23625 [mcp]); BJP27_00780 [aer] (demethylation, inhibition)
- BJP27_00780 [aer] -> the complex of BJP27_00205 [cheW] group (BJP27_00205 [cheW], BJP27_03970 [cheW], BJP27_06280 [cheW], BJP27_06285 [cheW], BJP27_23620 [cheW], BJP27_23630 [cheW]) + BJP27_06310 [cheA]/BJP27_23600 [cheA]
- BJP27_00200 [mcp] group -> the complex of BJP27_00205 [cheW] group + BJP27_06310 [cheA]/BJP27_23600 [cheA]
- BJP27_06320 [cheY]/BJP27_23590 [cheY] ..> the complex of BJP27_06375 [fliN] + BJP27_06380 [fliM] + BJP27_06415 [fliG]
- the complex of BJP27_06375 [fliN] + BJP27_06380 [fliM] + BJP27_06415 [fliG] ..> the complex of motC/BJP27_11580 [motA] + BJP27_06295 [motB]/BJP27_11575 [motB]
- BJP27_03270 [cheD]/BJP27_23640 [cheD] -> BJP27_00200 [mcp] group; BJP27_00780 [aer]
- BJP27_06740 [cheR] group (BJP27_06740 [cheR], BJP27_16035 [cheR], BJP27_23635 [cheR], BJP27_10255 [cheBR]) -> BJP27_00200 [mcp] group; BJP27_00780 [aer] (methylation, inhibition)
- BJP27_06315 [cheZ] -| BJP27_06320 [cheY]/BJP27_23590 [cheY] (dephosphorylation)
- BJP27_06375 [fliN] -| BJP27_06320 [cheY]/BJP27_23590 [cheY] (dephosphorylation)
- D-Ribose -> BJP27_02715 [rbsB]/BJP27_03110 [rbsB]/BJP27_13910 [rbsB]
- Dipeptide -> BJP27_13160 [dppA] group (BJP27_13160 [dppA], BJP27_20595 [dppA], BJP27_20600 [dppA], BJP27_20605 [dppA])

Genes
- BJP27_00200: chemotaxis protein [K03406]
- BJP27_00210: chemotaxis protein [K03406]
- BJP27_00640: methyl-accepting chemotaxis protein [K03406]
- BJP27_01445: methyl-accepting chemotaxis protein [K03406]
- BJP27_02830: chemotaxis protein [K03406]
- BJP27_03330: methyl-accepting chemotaxis protein [K03406]
- BJP27_03480: methyl-accepting chemotaxis protein [K03406]
- BJP27_03595: histidine kinase [K03406]
- BJP27_03965: methyl-accepting chemotaxis protein [K03406]
- BJP27_05325: chemotaxis protein [K03406]
- BJP27_05635: chemotaxis protein [K03406]
- BJP27_06870: methyl-accepting chemotaxis protein [K03406]
- BJP27_07685: chemotaxis protein [K03406]
- BJP27_09005: chemotaxis protein [K03406]
- BJP27_09905: chemotaxis protein [K03406]
- BJP27_09975: methyl-accepting chemotaxis protein [K03406]
- BJP27_10180: chemotaxis protein [K03406]
- BJP27_11100: chemotaxis protein [K03406]
- BJP27_11105: chemotaxis protein [K03406]
- BJP27_12665: methyl-accepting chemotaxis protein [K03406]
- BJP27_12895: methyl-accepting chemotaxis protein [K03406]
- BJP27_13940: methyl-accepting chemotaxis protein [K03406]
- BJP27_14010: methyl-accepting chemotaxis protein [K03406]
- BJP27_14015: methyl-accepting chemotaxis protein [K03406]
- BJP27_14080: methyl-accepting chemotaxis protein [K03406]
- BJP27_14090: hypothetical protein [K03406]
- BJP27_14735: chemotaxis protein [K03406]
- BJP27_15300: methyl-accepting chemotaxis protein [K03406]
- BJP27_15305: methyl-accepting chemotaxis protein [K03406]
- BJP27_15940: methyl-accepting chemotaxis protein [K03406]
- BJP27_17910: chemotaxis protein [K03406]
- BJP27_18460: hypothetical protein [K03406]
- BJP27_18465: hypothetical protein [K03406]
- BJP27_18750: HAMP domain-containing protein [K03406]
- BJP27_19455: methyl-accepting chemotaxis protein [K03406]
- BJP27_20235: methyl-accepting chemotaxis protein [K03406]
- BJP27_20260: chemotaxis protein [K03406]
- BJP27_20380: hypothetical protein [K03406]
- BJP27_21215: chemotaxis protein [K03406]
- BJP27_21220: chemotaxis protein [K03406]
- BJP27_21305: hypothetical protein [K03406]
- BJP27_22140: methyl-accepting chemotaxis protein [K03406]
- BJP27_22910: histidine kinase [K03406]
- BJP27_23105: methyl-accepting chemotaxis protein [K03406]
- BJP27_23535: chemotaxis protein [K03406]
- BJP27_23585: chemotaxis protein [K03406]
- BJP27_23605: methyl-accepting chemotaxis protein [K03406]
- BJP27_23610: methyl-accepting chemotaxis protein [K03406]
- BJP27_23615: chemotaxis protein [K03406]
- BJP27_23625: methyl-accepting chemotaxis protein [K03406]
- BJP27_00780: chemotaxis protein [K03776]
- BJP27_02715: LacI family transcriptional regulator [K10439]
- BJP27_03110: ABC transporter substrate-binding protein [K10439]
- BJP27_13910: sugar ABC transporter substrate-binding protein [K10439]
- BJP27_13160: ABC transporter substrate-binding protein [K12368]
- BJP27_20595: ABC transporter substrate-binding protein [K12368]
- BJP27_20600: ABC transporter substrate-binding protein [K12368]
- BJP27_20605: ABC transporter substrate-binding protein [K12368]
- BJP27_06310: chemotaxis protein CheA [K03407; EC 2.7.13.3]
- BJP27_23600: chemotaxis protein CheA [K03407; EC 2.7.13.3]
- BJP27_00205: chemotaxis protein CheW [K03408]
- BJP27_03970: hypothetical protein [K03408]
- BJP27_06280: chemotaxis protein CheW [K03408]
- BJP27_06285: chemotaxis protein CheW [K03408]
- BJP27_23620: chemotaxis protein CheW [K03408]
- BJP27_23630: hypothetical protein [K03408]
- BJP27_06320: response regulator [K03413]
- BJP27_23590: two-component system response regulator [K03413]
- BJP27_06315: protein phosphatase [K03414]
- BJP27_06305: chemotaxis response regulator protein-glutamate methylesterase [K03412; EC 3.1.1.61, 3.5.1.44]
- BJP27_16040: chemotaxis protein CheB [K03412; EC 3.1.1.61, 3.5.1.44]
- BJP27_23645: chemotaxis response regulator protein-glutamate methylesterase [K03412; EC 3.1.1.61, 3.5.1.44]
- BJP27_10255: chemotaxis protein [K13924; EC 2.1.1.80, 3.1.1.61]
- BJP27_06745: chemotaxis protein CheW [K03415]
- BJP27_23315: chemotaxis protein CheW [K03415]
- BJP27_03270: chemotaxis protein CheD [K03411; EC 3.5.1.44]
- BJP27_23640: chemotaxis protein CheD [K03411; EC 3.5.1.44]
- BJP27_06740: chemotaxis protein [K00575; EC 2.1.1.80]
- BJP27_16035: chemotaxis protein CheR [K00575; EC 2.1.1.80]
- BJP27_23635: SAM-dependent methyltransferase [K00575; EC 2.1.1.80]
- BJP27_06415: flagellar motor switch protein FliG [K02410]
- BJP27_06380: flagellar motor switch protein FliM [K02416]
- BJP27_06375: flagellar motor switch protein FliN [K02417]
- motC (BJP27_06300): flagellar motor protein [K02556]
- BJP27_11580: flagellar motor stator protein MotA [K02556]
- BJP27_06295: flagellar motor protein MotD [K02557]
- BJP27_11575: flagellar motor protein MotB [K02557]
- BJP27_05105: hypothetical protein

Name of this pathway: Bacterial chemotaxis - Pseudomonas oryzihabitans PRS08-11306
KEGG pathway ppsl02030
Class: Cellular Processes > Cell motility
